Carbohydrate metabolism > trehalose metabolism > trehalase
Micromonas commoda, MapMan bin assignment (PLAZA 5.0)

Identifier: 3.3.3
Parent bin: Carbohydrate metabolism > trehalose metabolism

Genes assigned to this bin (1):
- MCO05G351
